Acylcarnitine 3-Hydroxy-2-methylbutanoylcarnitine (SMP0123318, PW124774)

Organism: Homo sapiens
Category: Metabolite Pathway / Metabolic

Description
3-Hydroxy-2-methylbutanoylcarnitine is an acylcarnitine. The general role of acylcarnitines is to transport acyl-groups, organic acids and fatty acids, from the cytoplasm into the mitochondria so that they can be broken down to produce energy. As part of this process, 3-hydroxy-2-methylbutanoic acid is first transported into the cell via the long-chain fatty acid transport protein 1 (FATP1). Once inside the cell it undergoes a reaction to form an acyl-CoA derivative called 3-hydroxy-2-methylbutanoyl-CoA. This reaction is facilitated by the long-chain fatty-acid CoA ligase 1 protein, which adds a CoA moiety to appropriate acyl groups. Many acyl-CoA groups will then further react with other zwitterionic compounds such as carnitine (to form acylcarnitines) and amino acids (to form acyl amides). The carnitine needed to form acylcarnitines inside the cell is transported into the cell by the organic cation/carnitine transporter 2. In forming an acylcarnitine derivative, 3-hydroxy-2-methylbutanoyl-CoA reacts with L-carnitine to form 3-hydroxy-2-methylbutanoylcarnitine. This reaction is catalyzed by carnitine O-palmitoyltransferase. This enzyme resides in the mitochondrial outer membrane. While this reaction takes place, the 3-hydroxy-2-methylbutanoylcarnitine is moved into the mitochondrial intermembrane space. Following the reaction, the newly synthesized acylcarnitine is transported into the mitochondrial matrix by a mitochondrial carnitine/acylcarnitine carrier protein found in the mitochondrial inner membrane. Once in the matrix, 3-hydroxy-2-methylbutanoylcarnitine can react with the carnitine O-palmitoyltransferase 2 enzyme found in the mitochondrial inner membrane to once again form 3-hydroxy-2-methylbutanoyl-CoA and L-carnitine. 3-Hydroxy-2-methylbutanoyl-CoA then enters into the mitochondrial beta-oxidation pathway to form aceytl-CoA. Acetyl-CoA can go on to enter the TCA cycle, or it can react with L-carnitine to form L-acetylcarnitine in a reaction catalyzed by Carnitine O-acetyltransferase. This reaction can occur in both directions, and L-acetylcarnitine and CoA can react to form acetyl-CoA and L-carnitine in certain circumstances. Finally, acetyl-CoA in the cytosol can be catalyzed by acetyl-CoA carboxylase 1 to form malonyl-CoA, which inhibits the action of carnitine O-palmitoyltransferase 1, thereby preventing 3-hydroxy-2-methylbutanoylcarnitine from forming and thereby preventing it from being transported into the mitochondria.

Reactions among these elements
1. Malonyl-CoA => Acetyl-CoA + Carbon dioxide; catalysed by Malonyl-CoA decarboxylase, mitochondrial (MLYCD)
2. Acetyl-CoA + L-Carnitine <=> L-Acetylcarnitine + Coenzyme A; catalysed by Carnitine O-acetyltransferase (CRAT)
3. L-Acetylcarnitine + L-Carnitine => Acetyl-CoA + Coenzyme A; catalysed by Carnitine O-acetyltransferase (CRAT)
4. Acetyl-CoA => Malonyl-CoA; catalysed by Acetyl-CoA carboxylase 1 (ACACA)

Proteins
Carnitine O-palmitoyltransferase 1, liver isoform (CPT1A, P50416); Long-chain fatty acid transport protein 1 (SLC27A1, Q6PCB7); Mitochondrial carnitine/acylcarnitine carrier protein (SLC25A20, O43772); Long-chain-fatty-acid--CoA ligase 1 (ACSL1, P33121); Acetyl-CoA carboxylase 1 (ACACA, Q13085); Malonyl-CoA decarboxylase, mitochondrial (MLYCD, O95822); Carnitine O-palmitoyltransferase 2, mitochondrial (CPT2, P23786); Carnitine O-acetyltransferase (CRAT, P43155); Transporter

Genes in the diagram
SLC22A5

Compounds and other labels in the diagram
Acetyl-CoA; Adenosine monophosphate; Adenosine triphosphate; Biotin; Carbon dioxide; Coenzyme A; Fatty Acids; L-Acetylcarnitine; L-Carnitine; Magnesium; Malonyl-CoA; Manganese; Pyrophosphate

References
PMID 1607358, PMID 8584017, PMID 14702039, PMID 12189492, PMID 7892212